Menaquinone biosynthesis in Microbacterium mangrovi

Class: Quinol/quinone metabolism. Proteins placed by automatic annotation (unreviewed entries).

Sub-pathway: menaquinol from 1,4-dihydroxy-2-naphthoate
Step 1 of 2: 1,4-dihydroxy-2-naphthoate polyprenyltransferase (EC 2.5.1.74). Genes: menA (LK09_09100, A0A0B2A4R4)
  an all-trans-polyprenyl diphosphate + 1,4-dihydroxy-2-naphthoate + H(+) = a 2-demethylmenaquinol + CO2 + diphosphate [RHEA:26478]
Step 2 of 2: demethylmenaquinone methyltransferase (EC 2.1.1.163). Genes: menG (LK09_09255, A0A0B2A3D2)
  a 2-demethylmenaquinol + S-adenosyl-L-methionine = a menaquinol + S-adenosyl-L-homocysteine + H(+) [RHEA:42640]

Not placed at a step:
Member: o-succinylbenzoate synthase (EC 4.2.1.113). Genes: menC (LK09_09030, A0A0B2A8L2)
  (1R,6R)-6-hydroxy-2-succinyl-cyclohexa-2,4-diene-1-carboxylate = 2-succinylbenzoate + H2O [RHEA:10196]
Member: 2-succinyl-5-enolpyruvyl-6-hydroxy-3-cyclohexene-1-carboxylic-acid synthase (EC 2.2.1.9). Genes: menD (LK09_09115, A0A0B2A8U7)
  isochorismate + 2-oxoglutarate + H(+) = 5-enolpyruvoyl-6-hydroxy-2-succinyl-cyclohex-3-ene-1-carboxylate + CO2 [RHEA:25593]
Member: 1,4-dihydroxy-2-naphthoyl-CoA synthase (EC 4.1.3.36). Genes: menB (LK09_09070, A0A0B2A893)
  2-succinylbenzoyl-CoA + H(+) = 1,4-dihydroxy-2-naphthoyl-CoA + H2O [RHEA:26562]
Other members. Genes: LK09_09780 (A0A0B2A855), LK09_00030 (A0A0B2ADR4)
